A KEGG organism pathway
Organism: Roseovarius rhodophyticola (Prokaryotes > Bacteria > Alphaproteobacteria > Roseovarius)
Genes are placed on KEGG's reference pathway by orthology. The organism may not use every step.
Only part of this genome's gene assignments is listed here.

[Reaction sequence 1 (genes listed for only part of it)]
Step 1: L-Methionine => S-Adenosyl-L-methionine. Orthophosphate + Diphosphate + S-Adenosyl-L-methionine <=> ATP + L-Methionine + H2O (R00177, EC 2.5.1.6). Catalysed by S-adenosylmethionine synthetase: metK (RZS32_013920).
Step 2: S-Adenosyl-L-methionine => S-Adenosyl-L-homocysteine. Reaction R04858.
Step 3: S-Adenosyl-L-homocysteine => L-Homocysteine. S-Adenosyl-L-homocysteine + H2O <=> Adenosine + L-Homocysteine (R00192, EC 3.13.2.1). Catalysed by adenosylhomocysteinase: ahcY (RZS32_007700).
Step 4: L-Serine + L-Homocysteine => L-Cystathionine. Reaction R01290.

[Further reactions]
  5'-Methylthioadenosine => S-Methyl-5-thio-D-ribose 1-phosphate. 5'-Methylthioadenosine + Orthophosphate <=> Adenine + S-Methyl-5-thio-D-ribose 1-phosphate (R01402, EC 2.4.2.28). Catalysed by purine-nucleoside/S-methyl-5'-thioadenosine phosphorylase / adenosine deaminase: pgeF (RZS32_002550).
  L-Homoserine <=> O-Succinyl-L-homoserine. Succinyl-CoA + L-Homoserine <=> CoA + O-Succinyl-L-homoserine (R01777, EC 2.3.1.46). Catalysed by homoserine O-succinyltransferase/O-acetyltransferase: metA (RZS32_016340).
  L-Serine <=> O-Acetyl-L-serine. L-Serine + Acetyl-CoA <=> O-Acetyl-L-serine + CoA (R00586, EC 2.3.1.30). Catalysed by serine O-acetyltransferase: cysE (RZS32_000105).
  L-Homoserine => O-Acetyl-L-homoserine. Acetyl-CoA + L-Homoserine <=> CoA + O-Acetyl-L-homoserine (R01776, EC 2.3.1.31). Catalysed by homoserine O-succinyltransferase/O-acetyltransferase: metA.
  2-Oxobutanoate <=> (S)-2-Aminobutanoate. (S)-2-Aminobutanoate + 2-Oxoglutarate <=> 2-Oxobutanoate + L-Glutamate (R10991, EC 2.6.1.42). Catalysed by branched-chain amino acid aminotransferase: RZS32_009520.
  O-Succinyl-L-homoserine => L-Homocysteine. O-Succinyl-L-homoserine + Hydrogen sulfide <=> L-Homocysteine + Succinate (R01288, EC 2.5.1.-). Catalysed by O-succinylhomoserine sulfhydrylase: metZ (RZS32_000960).
  Mercaptopyruvate => Pyruvate. Mercaptopyruvate + Thioredoxin <=> Hydrogen sulfide + Pyruvate + Thioredoxin disulfide (R03105, EC 2.8.1.2). Catalysed by thiosulfate/3-mercaptopyruvate sulfurtransferase: sseA (RZS32_007045).
  L-Serine => Dehydroalanine. L-Serine <=> Dehydroalanine + H2O (R00590, EC 4.3.1.17). Catalysed by L-serine dehydratase: RZS32_007170.
  3-Phosphonooxypyruvate <=> 3-Phospho-D-glycerate. 3-Phospho-D-glycerate + NAD+ <=> 3-Phosphonooxypyruvate + NADH + H+ (R01513, EC 1.1.1.95). Catalysed by D-3-phosphoglycerate dehydrogenase / 2-oxoglutarate reductase: serA (RZS32_008535).
  (2R)-3-Sulfolactate <=> 3-Sulfopyruvate. (2R)-3-Sulfolactate + NAD+ <=> 3-Sulfopyruvate + NADH + H+ (R07136, EC 1.1.1.37). Catalysed by malate dehydrogenase: mdh (RZS32_006825).

Name of this pathway: Cysteine and methionine metabolism - Roseovarius rhodophyticola
KEGG pathway rrl00270
Class: Metabolism > Amino acid metabolism

[Modules complete in this genome]
  Cysteine biosynthesis, serine => cysteine (M00021)
